Lysine degradation in unclassified Ruminococcaceae (metagenomic species pangenome msp_0444)
Subsystem of Gut microbiome atlas model msp_0444, a genome-scale metabolic model of unclassified Ruminococcaceae (metagenomic species pangenome msp_0444). It holds 3 reactions.
The model file names no subsystems; reactions are grouped by the subsystem or pathway that their identifiers have in BiGG, VMH, KEGG or MetaCyc, so a group may be only a fragment of its pathway.

1. L-Lysine carboxy-lyase (rxn00322), EC 4.1.1.18
   L-Lysine + H+ → CO2 + Cadaverine  (cytosol)

2. Butanoyl-CoA:(acceptor) 2,3-oxidoreductase (rxn00868), EC 1.3.1.44, 1.3.99.2
   NADH + H+ + Crotonyl-CoA → NAD + Butyryl-CoA  (cytosol)

3. 5,10-Methylenetetrahydrofolate:glycine hydroxymethyltransferase (rxn02351), EC 2.1.2.1, 4.1.2.-
   Glycine + 4-Trimethylammoniobutanal ⇌ 3-Hydroxy-N6,N6,N6-trimethyl-L-lysine  (cytosol)